UMP biosynthesis via salvage pathway in Pongo abelii

Class: Pyrimidine metabolism. Proteins placed by automatic annotation (unreviewed entries).

Sub-pathway: UMP from uridine
Step 1 of 1: uridine/cytidine kinase (EC 2.7.1.48). Genes: UCK2 (H2N4X0), DKFZp459A1316 (Q5R7S1), UCKL1 (A0A2J8R2U5)
  uridine + ATP = UMP + ADP + H(+) [RHEA:16825]
  cytidine + ATP = CMP + ADP + H(+) [RHEA:24674]
Step 1 of 1: uridine/cytidine kinase (EC 2.7.1.48). Genes: UCKL1 (H2P2N5), UCK1 (H2PTR2)
  cytidine + ATP = CMP + ADP + H(+) [RHEA:24674]
  uridine + ATP = UMP + ADP + H(+) [RHEA:16825]

Sub-pathway: uracil from uridine (phosphorylase route)
Step 1 of 1: uridine phosphorylase (EC 2.4.2.3); pyrimidine-nucleoside phosphorylase (EC 2.4.2.2). Genes: ENSPPYG00000012866.3 (H2P7L4), UPP1 (A0A6D2XQ50)
  uridine + phosphate = alpha-D-ribose 1-phosphate + uracil [RHEA:24388]
  2'-deoxyuridine + phosphate = 2-deoxy-alpha-D-ribose 1-phosphate + uracil [RHEA:22824]
